Gut microbiome atlas model msp_2054: Histidine metabolism
Organism: unclassified Ruminococcaceae (metagenomic species pangenome msp_2054)
4 reactions.
The model file names no subsystems; reactions are grouped by the subsystem or pathway that their identifiers have in BiGG, VMH, KEGG or MetaCyc, so a group may be only a fragment of its pathway.

1. 1-(5-Phospho-D-ribosyl)-ATP:pyrophosphate phosphoribosyl-transferase (rxn00789), EC 2.4.2.17
   ATP + PRPP → PPi + Phosphoribosyl-ATP  (cytosol)

2. 4-imidazolone-5-propanoate amidohydrolase (rxn01642), EC 3.5.2.7
   H2O + 4-Imidazolone-5-propanoate → N-Formimino-L-glutamate  (cytosol)

3. 5-Amino-2-oxopentanoate:2-oxoglutarate aminotransferase (rxn02320), EC 2.6.1.9
   2-Oxoglutarate + L-histidinol-phosphate ⇌ L-Glutamate + imidazole acetol-phosphate  (cytosol)

4. Imidazole-glycerol-3-phosphate synthase (rxn03135), EC 2.4.2.-, 4.1.3.-, 4.3.2.10
   L-Glutamine + phosphoribulosylformimino-AICAR-phosphate → L-Glutamate + H+ + D-erythro-imidazol-glycerol-phosphate + AICAR  (cytosol)